Organism: Sorghum bicolor
Source: MapMan bin assignment (PLAZA 5.0)

Genes assigned to this bin (2):
- LOC8064919 (ent-copalyl diphosphate synthase 1, chloroplastic)
- LOC8071950 (syn-copalyl diphosphate synthase)

MapMan bin: Phytohormone action > gibberellin > biosynthesis > ent-copalyl diphosphate synthase
Identifier: 11.6.1.1
Parent bin: Phytohormone action > gibberellin > biosynthesis
